Glycerophospholipid metabolism in Hydrogenophaga aromaticivorans
Subsystem of Hydrogenophaga_aromaticivorans_glc_nh3 (FreilichLab/Supplementary_methanogenesis), a genome-scale metabolic model of Hydrogenophaga aromaticivorans. It holds 8 reactions and 10 genes.
The model file names no subsystems; reactions are grouped by the subsystem or pathway that their identifiers have in BiGG, VMH, KEGG or MetaCyc, so a group may be only a fragment of its pathway.

1. CTP:ethanolamine-phosphate cytidylyltransferase, EC 2.7.7.14
   CTP + Phosphoethanolamine ⇌ CDPethanolamine + PPi  (cytosol_0)
   Genes: fig_6666666_941697_peg_1216

2. Phosphatidylcholine:sterol O-acyltransferase, EC 2.3.1.43
   Lecithin + Sterol ⇌ 2-Lysolecithin + Steryl ester  (cytosol_0)
   Genes: fig_6666666_941697_peg_863 or fig_6666666_941697_peg_864

3. sn-Glycero-3-phosphoethanolamine glycerophosphohydrolase, EC 3.1.4.2, 3.1.4.46
   Glycerophosphoethanolamine + H2O → Glycerol-3-phosphate + Aminoethanol  (cytosol_0)
   Genes: fig_6666666_941697_peg_412 or fig_6666666_941697_peg_5325

4. sn-Glycerol-3-phosphate:NAD+ 2-oxidoreductase, EC 1.1.1.8, 1.1.1.94
   Glycerol-3-phosphate + NAD ⇌ H+ + Glycerone-phosphate + NADH  (cytosol_0)
   Genes: fig_6666666_941697_peg_4932

5. sn-Glycerol-3-phosphate:(acceptor) 2-oxidoreductase, EC 1.1.5.3, 1.1.99.5
   Glycerol-3-phosphate + FAD ⇌ FADH2 + Glycerone-phosphate  (cytosol_0)
   Genes: fig_6666666_941697_peg_3949

6. sn-Glycerol-3-phosphate:NADP+ 2-oxidoreductase, EC 1.1.1.94
   Glycerol-3-phosphate + NADP ⇌ H+ + Glycerone-phosphate + NADPH  (cytosol_0)
   Genes: fig_6666666_941697_peg_4932

7. ethanolamine ammonia lyase acetaldehyde forming, EC 4.3.1.7
   Aminoethanol → NH3 + Acetaldehyde  (cytosol_0)
   Genes: fig_6666666_941697_peg_599 or fig_6666666_941697_peg_315 or fig_6666666_941697_peg_314

8. sn-Glycero-3-phosphocholine glycerophosphohydrolase, EC 3.1.4.2, 3.1.4.46
   Glycerophosphocholine + H2O → Glycerol-3-phosphate + Choline  (cytosol_0)
   Genes: fig_6666666_941697_peg_412 or fig_6666666_941697_peg_5325